# One carbon pool by folate - Mammaliicoccus stepanovicii
KEGG pathway sste00670
Organism: Mammaliicoccus stepanovicii (Prokaryotes > Bacteria > Bacilli > Mammaliicoccus)
Genes are placed on KEGG's reference pathway by orthology. The organism may not use every step.
Class: Metabolism > Metabolism of cofactors and vitamins

## C1-unit interconversion, prokaryotes (module M00140, complete in this genome)
1) Tetrahydrofolate <=> 5,10-Methylenetetrahydrofolate. 5,10-Methylenetetrahydrofolate + Glycine + H2O <=> Tetrahydrofolate + L-Serine (R00945, EC 2.1.2.1). Catalysed by glycine hydroxymethyltransferase: glyA (SAMEA4384403_0642).
2) 5,10-Methylenetetrahydrofolate <=> 5,10-Methenyltetrahydrofolate. 5,10-Methylenetetrahydrofolate + NADP+ <=> 5,10-Methenyltetrahydrofolate + NADPH (R01220, EC 1.5.1.5). Catalysed by methylenetetrahydrofolate dehydrogenase (NADP+) / methenyltetrahydrofolate cyclohydrolase: folD (SAMEA4384403_1775).
3) 5,10-Methenyltetrahydrofolate <=> 10-Formyltetrahydrofolate. 5,10-Methenyltetrahydrofolate + H2O <=> 10-Formyltetrahydrofolate + H+ (R01655, EC 3.5.4.9). Catalysed by methylenetetrahydrofolate dehydrogenase (NADP+) / methenyltetrahydrofolate cyclohydrolase: folD.
4) 10-Formyltetrahydrofolate <=> Tetrahydrofolate. Tetrahydrofolate + Formate + ATP <=> ADP + Orthophosphate + 10-Formyltetrahydrofolate (R00943, EC 6.3.4.3). Catalysed by formate--tetrahydrofolate ligase: fhs (SAMEA4384403_1011).

## Further reactions
5-Methyltetrahydrofolate <=> Tetrahydrofolate. 5-Methyltetrahydrofolate + L-Homocysteine <=> Tetrahydrofolate + L-Methionine (R00946, EC 2.1.1.13). Catalysed by methionine synthase / methylenetetrahydrofolate reductase (NADH): metH (SAMEA4384403_2481).
Tetrahydrofolate <=> 5,10-Methylenetetrahydrofolate. [Protein]-S8-aminomethyldihydrolipoyllysine + Tetrahydrofolate <=> Dihydrolipoylprotein + 5,10-Methylenetetrahydrofolate + Ammonia (R04125, EC 2.1.2.10). Catalysed by glycine cleavage system T protein (aminomethyltransferase): gcvT (SAMEA4384403_1238).
5,10-Methylenetetrahydrofolate <=> Dihydrofolate. dUMP + 5,10-Methylenetetrahydrofolate <=> Dihydrofolate + dTMP (R02101, EC 2.1.1.45). Catalysed by thymidylate synthase: thyA (SAMEA4384403_1348).
Dihydrofolate <=> Tetrahydrofolate. Tetrahydrofolate + NAD+ <=> Dihydrofolate + NADH + H+ (R00936, EC 1.5.1.3). Catalysed by dihydrofolate reductase: dfrA (SAMEA4384403_1349).
Dihydrofolate <=> Tetrahydrofolate. Tetrahydrofolate + NADP+ <=> Dihydrofolate + NADPH + H+ (R00939, EC 1.5.1.3). Catalysed by dihydrofolate reductase: dfrA.
5,10-Methylenetetrahydrofolate => 5-Methyltetrahydrofolate. 5-Methyltetrahydrofolate + NAD+ <=> 5,10-Methylenetetrahydrofolate + NADH + H+ (R07168, EC 1.5.1.54). Catalysed by methionine synthase / methylenetetrahydrofolate reductase (NADH): metH.
5,10-Methenyltetrahydrofolate => Folinic acid. Folinic acid <=> 5,10-Methenyltetrahydrofolate + H2O (R02300, EC 2.1.2.10). Catalysed by glycine cleavage system T protein (aminomethyltransferase): gcvT.
Folinic acid => 5,10-Methenyltetrahydrofolate. ATP + Folinic acid + H+ <=> ADP + Orthophosphate + 5,10-Methenyltetrahydrofolate (R02301, EC 6.3.3.2). Catalysed by 5-formyltetrahydrofolate cyclo-ligase: yqgN (SAMEA4384403_1221).
5,10-Methenyltetrahydrofolate => Tetrahydrofolate. 5'-Phosphoribosylglycinamide + 5,10-Methenyltetrahydrofolate + H2O <=> 5'-Phosphoribosyl-N-formylglycinamide + Tetrahydrofolate (R04326, EC 2.1.2.2). Catalysed by phosphoribosylglycinamide formyltransferase 1: purN (SAMEA4384403_1766).
10-Formyltetrahydrofolate => Tetrahydrofolate. L-Methionyl-tRNA + 10-Formyltetrahydrofolate <=> Tetrahydrofolate + N-Formylmethionyl-tRNA (R03940, EC 2.1.2.9). Catalysed by methionyl-tRNA formyltransferase: fmt (SAMEA4384403_1605).
10-Formyltetrahydrofolate <=> Tetrahydrofolate. 10-Formyltetrahydrofolate + 5'-Phosphoribosylglycinamide <=> Tetrahydrofolate + 5'-Phosphoribosyl-N-formylglycinamide (R04325, EC 2.1.2.2). Catalysed by phosphoribosylglycinamide formyltransferase 1: purN.
10-Formyltetrahydrofolate <=> Tetrahydrofolate. 10-Formyltetrahydrofolate + 1-(5'-Phosphoribosyl)-5-amino-4-imidazolecarboxamide <=> Tetrahydrofolate + 1-(5'-Phosphoribosyl)-5-formamido-4-imidazolecarboxamide (R04560, EC 2.1.2.3). Catalysed by phosphoribosylaminoimidazolecarboxamide formyltransferase / IMP cyclohydrolase: purH (SAMEA4384403_1765).
Folate => Tetrahydrofolate. Tetrahydrofolate + 2 NAD+ <=> Folate + 2 NADH + 2 H+ (R00937, EC 1.5.1.3). Catalysed by dihydrofolate reductase: dfrA.
Folate => Tetrahydrofolate. Tetrahydrofolate + 2 NADP+ <=> Folate + 2 NADPH + 2 H+ (R00940, EC 1.5.1.3). Catalysed by dihydrofolate reductase: dfrA.
Folate <=> Dihydrofolate. Dihydrofolate + NAD+ <=> Folate + NADH + H+ (R02235, EC 1.5.1.3). Catalysed by dihydrofolate reductase: dfrA.
Folate <=> Dihydrofolate. Dihydrofolate + NADP+ <=> Folate + NADPH + H+ (R02236, EC 1.5.1.3). Catalysed by dihydrofolate reductase: dfrA.

## Modules complete in this genome
Tetrahydrofolate biosynthesis, GTP => THF (M00126)
C1-unit interconversion, prokaryotes (M00140)
Betaine biosynthesis, choline => betaine (M00555)
Glycine cleavage system (M00621)
